One subsystem of cokagem C.okamuranus carotenoid curated, a genome-scale metabolic model of Cladosiphon okamuranus: 5 reactions and 29 genes.

reaction | equation | compartment | EC | gene rule | PMID
2,3,4-saturated fatty acyl-CoA synthetase | a 2,3,4-saturated fatty acid + ATP + coenzyme A → a 2,3,4-saturated fatty acyl CoA + diphosphate + AMP | cytosol | - | (g7072.t1) or (g16711.t1) or (g17549.t1) or (g10473.t1) or (g7800.t1) | -
acyl-CoA oxidase | oxygen + a 2,3,4-saturated fatty acyl CoA → hydrogen peroxide + a (2E)-alkan-2-enoyl-CoA | cytosol | - | (g5605.t1) or (g7974.t1) or (g7974.t2) or (g18806.t1) or (g18806.t3) or (g18806.t2) | -
enoyl-CoA hydratase | a (2E)-alkan-2-enoyl-CoA + H2O → a (3S)-3-hydroxyacyl-CoA | cytosol | - | (g14423.t1) or (g7189.t1) or (g3371.t1) or (g10495.t1) or (g10495.t2) or (g13924.t1) or (g15746.t1) or (g3370.t1) or (g10722.t1) or (g13924.t2) | -
3-hydroxyacyl-CoA dehydrogenase | a (3S)-3-hydroxyacyl-CoA + NAD+ → NADH + a 3-oxoacyl-CoA + H+ | cytosol | - | (g3371.t1) or (g12553.t1) or (g3527.t1) or (g7899.t1) or (g17267.t1) or (g14423.t1) or (g10833.t1) or (g10495.t1) or (g10495.t2) or (g3370.t1) | -
3-ketoacyl-CoA thiolase | coenzyme A + a 3-oxoacyl-CoA → a 2,3,4-saturated fatty acyl CoA + acetyl-CoA | cytosol | - | (g14099.t1) or (g17267.t1) or (g13201.t1) or (g7984.t1) | -

Subsystem: fatty acid beta-oxidation II (peroxisome)